One subsystem of EMBL GEMs Mariniradius saccharolyticus AK6, a genome-scale metabolic model of Mariniradius saccharolyticus AK6: 12 reactions and 5 genes.
The model file names no subsystems; reactions are grouped by the subsystem or pathway that their identifiers have in BiGG, VMH, KEGG or MetaCyc, so a group may be only a fragment of its pathway.

1. N-Acetylneuraminate pyruvate-lyase, EC 2.5.1.56
   N-Acetyl-D-mannosamine + H2O + Phosphoenolpyruvate => N-Acetylneuraminate + Phosphate  (cytosol)

2. Murein D,D-carboxypeptidase (murein5p3p) (periplasm), EC 3.4.16.4
   H2O + Two linked disacharide pentapeptide and tripeptide murein units (uncrosslinked, middle of chain) => D-Alanine + Two linked disacharide tetrapeptide and tripeptide murein units (uncrosslinked, middle of chain)  (periplasm)
   Genes: WP_008626574.1

3. Murein polymerizing transglycosylase
   2 Undecaprenyl-diphospho-N-acetylmuramoyl-(N-acetylglucosamine)-L-ala-D-glu-meso-2,6-diaminopimeloyl-D-ala-D-ala [cytosol] => 2 H+ [cytosol] + 2 Undecaprenyl diphosphate [cytosol] + Two linked disacharide pentapeptide murein units (uncrosslinked, middle of chain) [periplasm]
   Genes: WP_008624490.1 or WP_008624747.1 or WP_008631265.1

4. Murein crosslinking transpeptidase 1A:(A2pm->D-ala) (periplasm)
   Two linked disacharide pentapeptide murein units (uncrosslinked, middle of chain) => D-Alanine + Two disacharide linked murein units, pentapeptide crosslinked tetrapeptide (A2pm->D-ala) (middle of chain)  (periplasm)
   Genes: WP_008624253.1 or WP_008624490.1

5. Murein D,D-carboxypeptidase (murein5px4p) (periplasm), EC 3.4.16.4
   H2O + Two disacharide linked murein units, pentapeptide crosslinked tetrapeptide (A2pm->D-ala) (middle of chain) => D-Alanine + Two disacharide linked murein units, tetrapeptide corsslinked tetrapeptide (A2pm->D-ala) (middle of chain)  (periplasm)
   Genes: WP_008626574.1

6. Murein crosslinking transpeptidase 1B:(A2pm->A2pm) (periplasm)
   Two linked disacharide pentapeptide murein units (uncrosslinked, middle of chain) => D-Alanyl-D-alanine + Two disacharide linked murein units, pentapeptide corsslinked tripeptide (A2pm->A2pm) (middle of chain)  (periplasm)
   Genes: WP_008624253.1 or WP_008624490.1

7. Murein L,D-carboxypeptidase (murein5px3p) (periplasm), EC 3.4.17.13
   H2O + Two disacharide linked murein units, pentapeptide corsslinked tripeptide (A2pm->A2pm) (middle of chain) => D-Alanyl-D-alanine + Two disacharide linked murein units, tripeptide crosslinked tripeptide (A2pm->A2pm) (middle of chain)  (periplasm)

8. Murein D,D-carboxypeptidase (murein5p5p) (periplasm), EC 3.4.16.4
   H2O + Two linked disacharide pentapeptide murein units (uncrosslinked, middle of chain) => D-Alanine + Two linked disacharide pentapeptide and tetrapeptide murein units (uncrosslinked, middle of chain)  (periplasm)
   Genes: WP_008626574.1

9. Murein D,D-carboxypeptidase (murein5p4p) (periplasm), EC 3.4.16.4
   H2O + Two linked disacharide pentapeptide and tetrapeptide murein units (uncrosslinked, middle of chain) => D-Alanine + Two linked disacharide tetrapeptide murein units (uncrosslinked, middle of chain)  (periplasm)
   Genes: WP_008626574.1

10. Murein polymerizing transglycosylase 2 (three linked units)
   Undecaprenyl-diphospho-N-acetylmuramoyl-(N-acetylglucosamine)-L-ala-D-glu-meso-2,6-diaminopimeloyl-D-ala-D-ala [cytosol] + Two linked disacharide pentapeptide murein units (uncrosslinked, middle of chain) [periplasm] => H+ [cytosol] + Undecaprenyl diphosphate [cytosol] + Three linked disacharide pentapeptide murein units (uncrosslinked, middle of chain) [periplasm]
   Genes: WP_008624490.1

11. Murein crosslinking transpeptidase 1A:(A2pm->D-ala) (periplasm)
   Three linked disacharide pentapeptide murein units (uncrosslinked, middle of chain) => 2 D-Alanine + Three disacharide linked murein units (pentapeptide crosslinked tetrapeptide (A2pm->D-ala) tetrapeptide corsslinked tetrapeptide (A2pm->D-ala)) (middle of chain)  (periplasm)
   Genes: WP_008624253.1 or WP_008624490.1

12. Murein D,D-carboxypeptidase (murein5px4px4p) (periplasm), EC 3.4.16.4
   H2O + Three disacharide linked murein units (pentapeptide crosslinked tetrapeptide (A2pm->D-ala) tetrapeptide corsslinked tetrapeptide (A2pm->D-ala)) (middle of chain) => D-Alanine + Three disacharide linked murein units (tetrapeptide crosslinked tetrapeptide (A2pm->D-ala) & tetrapeptide corsslinked tetrapeptide (A2pm->D-ala)) (middle of chain)  (periplasm)
   Genes: WP_008626574.1

Subsystem: Murein Biosynthesis